Organism: Acinetobacter bereziniae LMG 1003 = CIP 70.12. Proteins placed by automatic annotation (unreviewed entries).

Sub-pathway: 1-deoxy-D-xylulose 5-phosphate from D-glyceraldehyde 3-phosphate and pyruvate
Step 1 of 1: 1-deoxy-D-xylulose-5-phosphate synthase (EC 2.2.1.7). Genes: dxs (F938_03744, N9EEI2)
  D-glyceraldehyde 3-phosphate + pyruvate + H(+) = 1-deoxy-D-xylulose 5-phosphate + CO2 [RHEA:12605]

Pathway: 1-deoxy-D-xylulose 5-phosphate biosynthesis (metabolic intermediate biosynthesis) in Acinetobacter bereziniae LMG 1003 = CIP 70.12.
